EMBL GEMs Levyella massiliensis 9403326: Reactions with no subsystem
Organism: Levyella massiliensis 9403326
15 reactions and 10 genes.

- LL-2,6-Diaminoheptanedioate + 2-Oxoglutarate => L-Glutamate + H+ + H2O + 2,3,4,5-Tetrahydrodipicolinate in the cytosol. LL-diaminopimelate aminotransferase (EC 2.6.1.83), no gene assigned.
- 0.000215957 10-Formyltetrahydrofolate + 0.497466 L-Alanine + 0.000215957 S-Adenosyl-L-methionine + 0.286451 L-Arginine + 0.233442 L-Asparagine + 0.233442 L-Aspartate + 52.4155 ATP + 0.00504062 Calcium + 0.00504062 Chloride + 0.000557809 CoA + 9.68419e-05 Co2+ + 0.129292 CTP + 0.000686609 Cu2+ + 0.0886878 L-Cysteine + 0.0253397 DATP + 0.0261638 DCTP + 0.0261638 DGTP + 0.0253397 DTTP + 0.000215957 FAD + 0.00650293 Fe2+ + 0.00756142 Fe3+ + 0.254849 L-Glutamine + 0.254849 L-Glutamate + 0.59329 Glycine + 0.208303 GTP + 47.0666 H2O + 0.0917461 L-Histidine + 0.281354 L-Isoleucine + 0.189029 Potassium + 0.436303 L-Leucine + 0.332324 L-Lysine + 0.148832 L-Methionine + 0.00840103 Magnesium + 0.000215957 5,10-Methylenetetrahydrofolate + 0.000669178 Mn2+ + 9.68419e-05 Menaquinol 8 + 0.00177318 NAD+ + 0.000432883 NADP+ + 0.179414 L-Phenylalanine + 0.214074 L-Proline + 0.000215957 Pyridoxal 5'-phosphate + 0.000215957 Riboflavin + 0.208977 L-Serine + 0.004201 Sulfate + 0.000215957 5,6,7,8-Tetrahydrofolate + 0.000215957 Thiamine diphosphate + 0.245675 L-Threonine + 0.0550478 L-Tryptophan + 0.133541 L-Tyrosine + 0.0968419 Undecaprenyl-diphospho-N-acetylmuramoyl-(N-acetylglucosamine)-L-ala-D-glu-meso-2,6-diaminopimeloyl-D-ala-D-ala + 0.139553 UTP + 0.409798 L-Valine + 0.000330231 Zinc => 52.2462 ADP + 52.2462 H+ + 52.242 Phosphate + 0.749462 Diphosphate in the cytosol. Biomass reaction, no gene assigned.
- (S)-3-Hydroxydodecanoyl-CoA <=> H2O + Trans Dodec 2 enoyl CoA in the cytosol. 3 hydroxyacyl CoA dehydratase  3 hydroxydodecanoyl CoA, encoded by WP_019190350.1.
- Glutaredoxin (oxidized) + 2 Reduced glutathione => Glutaredoxin (reduced) + Oxidized glutathione in the cytosol. Glutaredoxin reductase (EC 1.8.4.2), encoded by WP_019189509.1.
- 2 Reduced glutathione + S-Sulfo-L-cysteine <=> L-Cysteine + Oxidized glutathione + H+ + Sulfite in the cytosol. SCYSSL, no gene assigned.
- Oxidized glutathione + 2 H2O <=> 2 Reduced glutathione + Hydrogen peroxide in the extracellular space. Glutathione peroxidase, encoded by WP_019190400.1.
- Acetoacetyl-CoA + H+ + NADH <=> NAD+ + S 3 Hydroxybutyryl CoA in the cytosol. 3 hydroxyacyl CoA dehydrogenase  acetoacetyl CoA, encoded by WP_019190232.1.
- S 3 Hydroxybutyryl CoA <=> Crotonoyl-CoA + H2O in the cytosol. 3 hydroxyacyl CoA dehydratase  3 hydroxybutanoyl CoA, encoded by WP_019190350.1.
- Nicotinate D-ribonucleotide + Diphosphate <=> H+ + Nicotinate + 5-Phospho-alpha-D-ribose 1-diphosphate in the cytosol. Nicotinate phosphoribosyltransferase, no gene assigned.
- H+ + NADH + O2 => Hydrogen peroxide + NAD+ in the cytosol. NADH oxidase (EC 1.6.3.3), encoded by WP_019189705.1 and WP_019189706.1.
- 3-Phospho-D-glyceroyl phosphate + ADP <=> 3-Phospho-D-glycerate + ATP in the cytosol. Phosphoglycerate kinase, encoded by WP_019189815.1.
- 3-Phospho-D-glycerate <=> D-Glycerate 2-phosphate in the cytosol. Phosphoglycerate mutase (EC 5.4.2.12), encoded by WP_052332324.1.
- H+ + NADH + 2 NADP+ + Ferredoxin (reduced form 4:2) => NAD+ + 2 NADPH + Ferredoxin (oxidized form 4:2) in the cytosol. Ferredoxin : nadp reductase, encoded by WP_019190155.1.
- CoA + Pyruvate + Ferredoxin (oxidized form 4:2) <=> Acetyl-CoA + CO2 + H+ + Ferredoxin (reduced form 4:2) in the cytosol. Pyruvate synthase, encoded by WP_019190381.1.
- Acetoacetyl-CoA + Acetyl-CoA + H2O => CoA + H+ + Hydroxymethylglutaryl CoA in the cytosol. Hydroxymethylglutaryl CoA synthase (ir) (EC 2.3.3.10), no gene assigned.

Genes: WP_019190350.1, WP_019190155.1, WP_019189509.1, WP_019190400.1, WP_019190232.1, WP_019189705.1, WP_019189706.1, WP_019189815.1, WP_052332324.1, WP_019190381.1